Folate biosynthesis - Planococcus glaciei
KEGG pathway pgq00790
Organism: Planococcus glaciei (Prokaryotes > Bacteria > Bacilli > Planococcus)
Genes are placed on KEGG's reference pathway by orthology. The organism may not use every step.
Class: Metabolism > Metabolism of cofactors and vitamins

Tetrahydrofolate biosynthesis, GTP => THF (module M00126, partly present):
1. GTP => Formamidopyrimidine nucleoside triphosphate. Reaction R00428. No gene is listed for this step.
2. Formamidopyrimidine nucleoside triphosphate => 2,5-Diaminopyrimidine nucleoside triphosphate. Reaction R05046. No gene is listed for this step.
3. 2,5-Diaminopyrimidine nucleoside triphosphate => 2,5-Diamino-6-(5'-triphosphoryl-3',4'-trihydroxy-2'-oxopentyl)-amino-4-oxopyrimidine. Reaction R05048. No gene is listed for this step.
4. 2,5-Diamino-6-(5'-triphosphoryl-3',4'-trihydroxy-2'-oxopentyl)-amino-4-oxopyrimidine => 7,8-Dihydroneopterin 3'-triphosphate. Reaction R04639. No gene is listed for this step.
5. 7,8-Dihydroneopterin 3'-triphosphate => Dihydroneopterin phosphate. Reaction R04638. No gene is listed for this step.
6. Dihydroneopterin phosphate => 7,8-Dihydroneopterin. Reaction R04621. No gene is listed for this step.
  Alternative to steps 5-6: 7,8-Dihydroneopterin 3'-triphosphate => 7,8-Dihydroneopterin. 7,8-Dihydroneopterin 3'-triphosphate + 3 H2O <=> 7,8-Dihydroneopterin + 3 Orthophosphate (R04620, EC 3.1.3.1). Catalysed by alkaline phosphatase: FK545_06770.
7. 7,8-Dihydroneopterin => 6-(Hydroxymethyl)-7,8-dihydropterin. 7,8-Dihydroneopterin <=> Glycolaldehyde + 6-(Hydroxymethyl)-7,8-dihydropterin (R03504, EC 4.1.2.25). Catalysed by 7,8-dihydroneopterin aldolase/epimerase/oxygenase: folB (FK545_07680).
8. 6-(Hydroxymethyl)-7,8-dihydropterin => 6-Hydroxymethyl-7,8-dihydropterin diphosphate. ATP + 6-(Hydroxymethyl)-7,8-dihydropterin <=> AMP + 6-Hydroxymethyl-7,8-dihydropterin diphosphate (R03503, EC 2.7.6.3). Catalysed by 2-amino-4-hydroxy-6-hydroxymethyldihydropteridine diphosphokinase: folK (FK545_07685).
9. From the product of step 7: 6-(Hydroxymethyl)-7,8-dihydropterin => Dihydropteroate. 6-(Hydroxymethyl)-7,8-dihydropterin + 4-Aminobenzoate <=> Dihydropteroate + H2O (R03066, EC 2.5.1.15). Catalysed by dihydropteroate synthase: folP (FK545_07675).
10. From the product of step 8: 6-Hydroxymethyl-7,8-dihydropterin diphosphate => Dihydropteroate. 6-Hydroxymethyl-7,8-dihydropterin diphosphate + 4-Aminobenzoate <=> Diphosphate + Dihydropteroate (R03067, EC 2.5.1.15). Catalysed by dihydropteroate synthase: folP.
11. Dihydropteroate => Dihydrofolate. Reaction R02237. No gene is listed for this step.
12. Dihydrofolate <=> Tetrahydrofolate. Tetrahydrofolate + NAD+ <=> Dihydrofolate + NADH + H+ (R00936, EC 1.5.1.3). Catalysed by dihydrofolate reductase: FK545_18885. Alternatively: Tetrahydrofolate + NADP+ <=> Dihydrofolate + NADPH + H+ (R00939, EC 1.5.1.3). Catalysed by dihydrofolate reductase: FK545_18885.

Molybdenum cofactor biosynthesis, GTP => molybdenum cofactor (module M00880, partly present):
1. GTP => (8S)-3',8-Cyclo-7,8-dihydroguanosine 5'-triphosphate. GTP + S-Adenosyl-L-methionine + Reduced acceptor <=> (8S)-3',8-Cyclo-7,8-dihydroguanosine 5'-triphosphate + 5'-Deoxyadenosine + L-Methionine + Acceptor (R09394, EC 4.1.99.22). Catalysed by GTP 3',8-cyclase: moaA (FK545_17235).
2. (8S)-3',8-Cyclo-7,8-dihydroguanosine 5'-triphosphate => Precursor Z. (8S)-3',8-Cyclo-7,8-dihydroguanosine 5'-triphosphate + H2O <=> Precursor Z + Diphosphate (R11372, EC 4.6.1.17). Catalysed by cyclic pyranopterin monophosphate synthase: moaC (FK545_17210).
3. Precursor Z => Molybdopterin. Precursor Z + 2 Thiocarboxy-[sulfur-carrier protein] <=> Molybdopterin + 2 Sulfur-carrier protein (R09395, EC 2.8.1.12). Catalysed by molybdopterin synthase catalytic subunit: moaD (FK545_17225).
4. Molybdopterin => Adenylated molybdopterin. ATP + Molybdopterin <=> Diphosphate + Adenylated molybdopterin (R09726, EC 2.7.7.75). Catalysed by molybdopterin adenylyltransferase: FK545_17205.
5. Adenylated molybdopterin => Molybdoenzyme molybdenum cofactor. Reaction R09735. No gene is listed for this step.

Further reactions:
  GTP => 2,5-Diamino-6-(5-phospho-D-ribosylamino)pyrimidin-4(3H)-one. GTP + 4 H2O <=> Formate + 2,5-Diamino-6-(5-phospho-D-ribosylamino)pyrimidin-4(3H)-one + 2 Orthophosphate (R00425, EC 3.5.4.25). Catalysed by GTP cyclohydrolase II: FK545_08680.
  6-Carboxy-5,6,7,8-tetrahydropterin => 7-Carboxy-7-carbaguanine. 6-Carboxy-5,6,7,8-tetrahydropterin <=> 7-Carboxy-7-carbaguanine + Ammonia (R10002, EC 4.3.99.3). Catalysed by 7-carboxy-7-deazaguanine synthase: queE (FK545_14815).
  7-Carboxy-7-carbaguanine => 7-Cyano-7-carbaguanine. 2 ATP + Ammonia + 7-Carboxy-7-carbaguanine <=> 2 AMP + 2 Diphosphate + 7-Cyano-7-carbaguanine (R09978, EC 6.3.4.20). Catalysed by 7-cyano-7-deazaguanine synthase: queC (FK545_14820).
  7-Cyano-7-carbaguanine => 7-Aminomethyl-7-carbaguanine. 7-Aminomethyl-7-carbaguanine + 2 NADP+ <=> 7-Cyano-7-carbaguanine + 2 NADPH + 2 H+ (R07605, EC 1.7.1.13). Catalysed by 7-cyano-7-deazaguanine reductase: queF (FK545_08515).
  7,8-Dihydroneopterin => 7,8-Dihydroxanthopterin. 7,8-Dihydroneopterin + Oxygen <=> 7,8-Dihydroxanthopterin + Formate + Glycolaldehyde (R11037, EC 1.13.11.81). Catalysed by 7,8-dihydroneopterin aldolase/epimerase/oxygenase: folB.
  7,8-Dihydroneopterin <=> 7,8-Dihydromonapterin (R11073, EC 5.1.99.8). Catalysed by 7,8-dihydroneopterin aldolase/epimerase/oxygenase: folB.
  Dihydrofolate <=> Folate. Dihydrofolate + NAD+ <=> Folate + NADH + H+ (R02235, EC 1.5.1.3). Catalysed by dihydrofolate reductase: FK545_18885.
  Folate => Tetrahydrofolate. Tetrahydrofolate + 2 NAD+ <=> Folate + 2 NADH + 2 H+ (R00937, EC 1.5.1.3). Catalysed by dihydrofolate reductase: FK545_18885.
  Folate => Tetrahydrofolate. Tetrahydrofolate + 2 NADP+ <=> Folate + 2 NADPH + 2 H+ (R00940, EC 1.5.1.3). Catalysed by dihydrofolate reductase: FK545_18885.
  Dihydrofolate <=> Folate. Dihydrofolate + NADP+ <=> Folate + NADPH + H+ (R02236, EC 1.5.1.3). Catalysed by dihydrofolate reductase: FK545_18885.
  7,8-Dihydrobiopterin => Tetrahydrobiopterin. Tetrahydrobiopterin + NADP+ <=> 7,8-Dihydrobiopterin + NADPH + H+ (R11765, EC 1.5.1.3). Catalysed by dihydrofolate reductase: FK545_18885.
  Molybdoenzyme molybdenum cofactor => Guanylyl molybdenum cofactor. Molybdoenzyme molybdenum cofactor + GTP <=> Guanylyl molybdenum cofactor + Diphosphate (R11581, EC 2.7.7.77). Catalysed by molybdenum cofactor guanylyltransferase: FK545_17230.
  Chorismate => 4-Amino-4-deoxychorismate. Chorismate + L-Glutamine <=> 4-Amino-4-deoxychorismate + L-Glutamate (R01716, EC 2.6.1.85). Catalysed by para-aminobenzoate synthetase component II: FK545_06300.
